Mureine biosynthesis in Caloranaerobacter azorensis T3-1

Genome GCF_010669085.1 (Tissierellia); 11 of 11 orthologous groups present.

- MurA, UDP-N-acetylglucosamine enolpyruvyl transferase (COG0766; EC 2.5.1.7): G3A45_RS04855 (WP_163234694.1, 417 aa), G3A45_RS11945 (WP_163236298.1, 418 aa)
- MurB, UDP-N-acetylmuramate dehydrogenase (COG0812; 1.3.1.98): G3A45_RS06035 (WP_035162909.1, 304 aa)
- MurC, UDP-N-acetylmuramate-alanine ligase (COG0773; EC 6.3.2.8): G3A45_RS12600 (WP_163236000.1, 462 aa)
- MurD, UDP-N-acetylmuramoylalanine-D-glutamate ligase (COG0771; EC 6.3.2.9): G3A45_RS04870 (WP_163234697.1, 454 aa)
- MurE, UDP-N-acetylmuramyl tripeptide synthase (COG0769; EC 6.3.2.13): G3A45_RS04880 (WP_163234698.1, 486 aa), G3A45_RS05335 (WP_163234753.1, 250 aa)
- MurF, UDP-N-acetylmuramyl pentapeptide synthase (COG0770; EC 6.3.2.10): G3A45_RS03215 (WP_073195315.1, 545 aa)
- Rfe, UDP-N-acetylmuramyl pentapeptide phosphotransferase/UDP-N-acetylglucosamine-1-phosphate transferase (COG0472; EC 2.7.8.13): G3A45_RS01075 (WP_035161134.1, 270 aa), G3A45_RS04875 (WP_035163112.1, 319 aa), G3A45_RS10460 (WP_163235472.1, 345 aa)
- MurG, UDP-N-acetylglucosamine:LPS N-acetylglucosamine transferase (COG0707; EC 2.4.1.227): G3A45_RS04860 (WP_163234695.1, 368 aa)
- MurI, Glutamate racemase (COG0796; EC 5.1.1.3): G3A45_RS10770 (WP_163235517.1, 268 aa)
- DdlA, D-alanine-D-alanine ligase (COG1181; EC 6.3.2.4): G3A45_RS03210 (WP_163234490.1, 387 aa)
- Alr, Alanine racemase (COG0787; EC 5.1.1.1): G3A45_RS06345 (WP_163234890.1, 391 aa)
